# Bacterial chemotaxis - Paraphotobacterium marinum
KEGG pathway pmai02030
Organism: Paraphotobacterium marinum (Prokaryotes > Bacteria > other Gammaproteobacteria > Paraphotobacterium)
Derived from the reference map by orthology, which does not show that the pathway is active here.
Class: Cellular Processes > Cell motility

[Interactions and regulation (reference wiring, genes placed by orthology)]
  The complex of fliN + fliG acts indirectly on CF386_00180 [motB].
  D-Galactose activates CF386_08230 [mglB].

[Genes]
  CF386_08230: methyl-galactoside ABC transporter substrate-binding protein [K10540]
  fliG (CF386_00070): flagellar motor switch protein FliG [K02410]
  fliN (CF386_00100): flagellar motor switch protein FliN [K02417]
  CF386_00180: chemotaxis protein [K02557]
